Pathway: Nucleotide excision repair - Azorhizobium caulinodans
KEGG pathway azc03420
Organism: Azorhizobium caulinodans (Prokaryotes > Bacteria > Alphaproteobacteria > Azorhizobium)
Derived from the reference map by orthology, which does not show that the pathway is active here.
Class: Genetic Information Processing > Replication and repair

Nucleotide excision repair (NER) is a mechanism to recognize and repair bulky DNA damage caused by compounds, environmental carcinogens, and exposure to UV-light. In humans hereditary defects in the NER pathway are linked to at least three diseases: xeroderma pigmentosum (XP), Cockayne syndrome (CS), and trichothiodystrophy (TTD). The repair of damaged DNA involves at least 30 polypeptides within two different sub-pathways of NER known as transcription-coupled repair (TCR-NER) and global genome repair (GGR-NER). TCR refers to the expedited repair of lesions located in the actively transcribed strand of genes by RNA polymerase II (RNAP II). In GGR-NER the first step of damage recognition involves XPC-hHR23B complex together with XPE complex (in prokaryotes, uvrAB complex). The following steps of GGR-NER and TCR-NER are similar.

Genes
- AZC_1221: transcription-repair coupling factor [K03723; EC 5.6.2.4]
- AZC_2887: excinuclease ABC A subunit [K03701]
- AZC_3127: excinuclease ABC B subunit [K03702]
- AZC_3966: excinuclease ABC C subunit [K03703]
- AZC_4475: DNA helicase II [K03657; EC 5.6.2.4]
- AZC_4464: DNA polymerase A [K02335; EC 2.7.7.7]
- AZC_0149: NAD-dependent DNA ligase [K01972; EC 6.5.1.2]

Related pathways
- RNA polymerase
